L-threonine biosynthesis in Faecalibacillus faecis

Class: Amino-acid biosynthesis. Proteins placed by automatic annotation (unreviewed entries).

Sub-pathway: L-threonine from L-aspartate
Step 1 of 5: aspartate kinase (EC 2.7.2.4). Genes: C7U55_12535 (A0A2T3FK33), C7U55_03515 (A0A2T3G0Z4)
  L-aspartate + ATP = 4-phospho-L-aspartate + ADP [RHEA:23776]
Step 2 of 5: aspartate-semialdehyde dehydrogenase (EC 1.2.1.11). Genes: asd (C7U55_09375, A0A2T3FWM5)
  L-aspartate 4-semialdehyde + phosphate + NADP(+) = 4-phospho-L-aspartate + NADPH + H(+) [RHEA:24284]
Step 3 of 5: homoserine dehydrogenase (EC 1.1.1.3). Genes: C7U55_09380 (A0A2T3FWN8)
  L-homoserine + NADP(+) = L-aspartate 4-semialdehyde + NADPH + H(+) [RHEA:15761]
Step 4 of 5: homoserine kinase (EC 2.7.1.39). Genes: thrB (C7U55_09390, A0A2T3FWR4)
  L-homoserine + ATP = O-phospho-L-homoserine + ADP + H(+) [RHEA:13985]
